Mismatch repair - Lysinibacter sp. HNR
KEGG pathway lyh03430
Organism: Lysinibacter sp. HNR (Prokaryotes > Bacteria > Actinomycetota > Lysinibacter)
Projected from a reference pathway through KEGG orthologs, so not all of it need apply to this organism.
Only part of this genome's gene assignments is listed here.
Class: Genetic Information Processing > Replication and repair

Genes:
ligA (FrondiHNR_05885): NAD-dependent DNA ligase LigA [K01972; EC 6.5.1.2]
dnaE (FrondiHNR_08205): DNA polymerase III subunit alpha [K02337; EC 2.7.7.7]
dnaN (FrondiHNR_00010): DNA polymerase III subunit beta [K02338; EC 2.7.7.7]
holA (FrondiHNR_07920): DNA polymerase III subunit delta [K02340; EC 2.7.7.7]
FrondiHNR_11620: DNA polymerase III subunit delta' [K02341; EC 2.7.7.7]
FrondiHNR_05370: 3'-5' exonuclease [K02342; EC 2.7.7.7]
FrondiHNR_06835: exonuclease domain-containing protein [K02342; EC 2.7.7.7]
FrondiHNR_11705: DNA polymerase III subunit gamma and tau [K02343; EC 2.7.7.7]
ssb (FrondiHNR_01160): single-stranded DNA-binding protein [K03111]
FrondiHNR_08110: single-stranded DNA-binding protein [K03111]
FrondiHNR_13020: single-stranded DNA-binding protein [K03111]
xseA (FrondiHNR_05255): exodeoxyribonuclease VII large subunit [K03601; EC 3.1.11.6]
FrondiHNR_05250: exodeoxyribonuclease VII small subunit [K03602; EC 3.1.11.6]
FrondiHNR_03550: 3'-5' exonuclease [K03657; EC 5.6.2.4]
FrondiHNR_07785: ATP-dependent helicase [K03657; EC 5.6.2.4]
FrondiHNR_07800: ATP-dependent DNA helicase [K03657; EC 5.6.2.4]
